A KEGG organism pathway
Organism: Pseudomonas citronellolis (Prokaryotes > Bacteria > other Gammaproteobacteria > Pseudomonas)
Projected from a reference pathway through KEGG orthologs, so not all of it need apply to this organism.

[Reactions]
* Urea => CO2. Urea + H2O <=> CO2 + 2 Ammonia (R00131, EC 3.5.1.5). Catalysed by urease subunit alpha: ureC (PcP3B5_56120); urease subunit beta: ureB (PcP3B5_56110); urease subunit gamma: ureA (PcP3B5_56090).
* Urea => Urea-1-carboxylate. ATP + Urea + HCO3- <=> ADP + Orthophosphate + Urea-1-carboxylate (R00774, EC 6.3.4.6). Catalysed by urea/guanidine carboxylase: accA1_3 (PcP3B5_39090).
* Urea-1-carboxylate => CO2. Urea-1-carboxylate + H2O <=> 2 CO2 + 2 Ammonia (R00005, EC 3.5.1.54). Catalysed by allophanate hydrolase: atzF (PcP3B5_39100).
* Urea => HCO3-. Urea + 2 H2O <=> HCO3- + 2 Ammonia (R13420, EC 3.5.1.5). Catalysed by urease subunit alpha: ureC; urease subunit beta: ureB; urease subunit gamma: ureA.
* ATP + Guanidine + HCO3- <=> ADP + Orthophosphate + Carboxyguanidine (R13626, EC 6.3.4.26). Catalysed by urea/guanidine carboxylase: accA1_3.
* Carboxyguanidine + H2O <=> Urea-1-carboxylate + Ammonia (R13628, EC 3.5.1.140). Catalysed by carboxyguanidine deiminase: PcP3B5_39070; carboxyguanidine deiminase: PcP3B5_39080.

This pathway is Atrazine degradation - Pseudomonas citronellolis.
KEGG pathway pcq00791
Class: Metabolism > Xenobiotics biodegradation and metabolism
